Carbohydrates and related molecules in Croceitalea dokdonensis DOKDO 023
Subsystem of EMBL GEMs Croceitalea dokdonensis DOKDO 023, a genome-scale metabolic model of Croceitalea dokdonensis DOKDO 023. It holds 6 reactions and 4 genes.
The model file names no subsystems; reactions are grouped by the subsystem or pathway that their identifiers have in BiGG, VMH, KEGG or MetaCyc, so a group may be only a fragment of its pathway.

1. FORAMD, EC 3.5.1.49
   H2O + Formamide → Formate + Ammonium  (cytosol)

2. Glyoxalate carboligase (GLXCBL), EC 4.1.1.47
   2 Glyoxylate + H+ → CO2 + 2 Hydroxy 3 oxopropanoate  (cytosol)
   Genes: WP_054558874.1

3. 2 hydroxy 3 oxopropionate reductase  NAD (HOXPRx), EC 1.1.1, 1.1.1.60
   (R)-Glycerate + NAD+ ⇌ H+ + NADH + 2 Hydroxy 3 oxopropanoate  (cytosol)

4. Maltodextrin glucosidase  dextrin (MLTG6)
   2 H2O + Dextrin → 2 D-Glucose  (cytosol)
   Genes: WP_054560428.1

5. B phosphoglucomutase (PGMT_B), EC 5.4.2.6
   Beta D glucose 6 phosphate ⇌ Beta D Glucose 1 phosphate  (cytosol)
   Genes: WP_054559139.1

6. Tartrate decarboxylase (TARTDC), EC 4.1.1.73
   H+ + L-tartrate → CO2 + (R)-Glycerate  (cytosol)
   Genes: WP_054560320.1

Genes: WP_054558874.1, WP_054560428.1, WP_054559139.1, WP_054560320.1